Xylan Metabolism in Lentimicrobium saccharophilum TBC1
Subsystem of EMBL GEMs Lentimicrobium saccharophilum TBC1, a genome-scale metabolic model of Lentimicrobium saccharophilum TBC1. It holds 4 reactions and 1 gene.
The model file names no subsystems; reactions are grouped by the subsystem or pathway that their identifiers have in BiGG, VMH, KEGG or MetaCyc, so a group may be only a fragment of its pathway.

reaction | equation | compartment | EC | gene rule | PMID
Alpha-glucuronidase, de-branching xylan | H2O + Xylan (4 backbone units, 1 glcur side chain) ⇌ D-Glucuronate + Xylotetraose | cytosol | - | - | -
Exo-xylosidase | 3 H2O + Xylotetraose ⇌ 4 D-Xylose | cytosol | - | WP_062038164.1 | -
Exo-xylosidase | 2 H2O + Xylotriose ⇌ 3 D-Xylose | cytosol | - | WP_062038164.1 | -
Exo-xylosidase | H2O + Xylobiose ⇌ 2 D-Xylose | cytosol | - | WP_062038164.1 | -